Organism: Rhodococcus spongiicola. Proteins placed by automatic annotation (unreviewed entries).

Sub-pathway: phosphatidylethanolamine from CDP-diacylglycerol
Step 2 of 2: phosphatidylserine decarboxylase (EC 4.1.1.65). Genes: psd (EF834_14605, A0A3S3AIT7)
  a 1,2-diacyl-sn-glycero-3-phospho-L-serine + H(+) = a 1,2-diacyl-sn-glycero-3-phosphoethanolamine + CO2 [RHEA:20828]

Pathway: phosphatidylethanolamine biosynthesis (phospholipid metabolism) in Rhodococcus spongiicola.
